Organism: Glycine max
Source: MapMan bin assignment (MapMan store resource 533)

Genes assigned to this bin (4):
- LOC100815649 (glyceraldehyde-3-phosphate dehydrogenase A, chloroplastic)
- LOC100806482 (glyceraldehyde-3-phosphate dehydrogenase B, chloroplastic-like)
- LOC732571 (glyceraldehyde-3-phosphate dehydrogenase B subunit)
- LOC732655 (glyceraldehyde-3-phosphate dehydrogenase A subunit)

MapMan bin: Photosynthesis > calvin cycle > glyceraldehyde 3-phosphate dehydrogenase (GAPDH) activity > glyceraldehyde 3-phosphate dehydrogenase (GAPDH)
Identifier: 1.2.3.1
Parent bin: Photosynthesis > calvin cycle > glyceraldehyde 3-phosphate dehydrogenase (GAPDH) activity
